A KEGG organism pathway
Organism: Osmerus eperlanus (European smelt) (Eukaryotes > Animals > Fishes > other Teleostei)
Projected from a reference pathway through KEGG orthologs, so not all of it need apply to this organism.

[Interactions and regulation (reference wiring, genes placed by orthology)]
3',5'-Cyclic AMP activates rapgef2b and prkacab group (prkacab, prkacaa, prkacba, prkacbb).
rapgef2b activates hrasa group (hrasa, kras, rras2, rras, mrasa, zgc:55558, 134007159 [MRAS]).
hrasa group activates braf, raf1a/raf1b and araf.
hrasa group is linked to map3k1 (relation type not given).
araf activates map2k1 and map2k2a/134036866 [MAP2K2] by phosphorylation.
map2k2a/134036866 [MAP2K2] phosphorylates mapk1/mapk3.
mapk1/mapk3 binds lamtor3.
mapk1/mapk3 phosphorylates maptb/mapta, stmn1b/134006809 [STMN1], pla2g4ab/134008055 [PLA2G4]/134022212 [PLA2G4], mknk1/mknk2b, rps6ka2 group (rps6ka2, rps6ka1, rps6kal, 134013976 [RPS6KA], 134035138 [RPS6KA]), elk1, elk4 and the complex of mycb/134035108 [MYC] + max/134026978 [MAX].
lamtor3 binds map2k1 and map2k2a/134036866 [MAP2K2].
map2k1 phosphorylates mapk1/mapk3.
rps6ka2 group phosphorylates atf4a/atf4b.
mknk1/mknk2b phosphorylates atf4a/atf4b.
raf1a/raf1b phosphorylates map2k1 and map2k2a/134036866 [MAP2K2].
braf phosphorylates map2k1 and map2k2a/134036866 [MAP2K2].
map3k1 phosphorylates chuk group (chuk, ikbkb, ikbkg, 134022309 [IKBKA]), map2k4b/map2k4a, map2k1 and map2k2a/134036866 [MAP2K2].
chuk group acts indirectly on nfkb1 group (nfkb1, nfkb2, rela, relb).
map2k4b/map2k4a binds mapk8ip3, crk/crkl/134039876 [CRK], flna and arrb2b/arrb2a/arrb1.
map2k4b/map2k4a phosphorylates mapk8a group (mapk8a, mapk8b, mapk9, mapk10).
mapk8ip3 binds map3k1.
mapk8a group binds mapk8ip3 and crk/crkl/134039876 [CRK].
mapk8a group phosphorylates jun group (jun, june, fosab, fosaa, 134036248 [JUN], si:ch211-153j24.3), 134010825 [JUND]/134037099 [JUND], elk1 and tp53/134009836 [TP53].
mapk8a group inhibits nfatc1/134023831 [NFATC1] and nfatc3b/nfatc3a by phosphorylation.
prkacab group phosphorylates 134028549 [RAP1A]/134037420 [RAP1B].
134028549 [RAP1A]/134037420 [RAP1B] activates braf.
Diacylglycerol activates prkcab/134009180 [PRKCA]/134016600 [PRKCB] and prkacab group.
prkcab/134009180 [PRKCA]/134016600 [PRKCB] phosphorylates hrasa group and raf1a/raf1b.
cacna1aa group (cacna1aa, cacna1ba, cacna1bb, cacna1c, cacna1fa, cacna1fb, cacna1ha, cacna1ia, cacna1sa, cacna2d2a, cacna2d4b, cacna2d4a, cacnb1, cacnb2a, cacng2a, cacng3a, cacng3b, cacng4b, cacng5b, cacng6a, cacng7a, cacng8a, 134015705 [CACNA1I], 134018577 [CACNA1S], 134026564 [CACNA2D2], 134008855 [CACNG4], 134008864 [CACNG5]) is linked to rasgrf1 group (rasgrf1, rasgrf2b, 134028003 [RASGRF1], 134038762 [RASGRF2]) and rasgrp4 group (rasgrp4, rasgrp2, rasgrp3, 134026997 [RASGRP1], 134009858 [RASGRP2]) via Calcium cation.
rasgrp4 group activates hrasa group.
rasgrf1 group activates hrasa group.
egf group (egf, tgfa, fgf2, fgf8b, fgf5, fgf17, fgf22, fgf6a, fgf8a, fgf3, fgf4, fgf7, fgf16, fgf18a, fgf24, fgf20b, fgf10a, fgf6b, fgf20a, fgf19, fgf21, fgf23, ngfb, bdnf, ntf3, igf1, igf2b, pdgfc, kitlga, vegfaa, vegfab, vegfba, pgfb, vegfd, vegfc, hgfb, angpt1, angpt2a, efna1a, efna1b, efna2a, efna5a, efna3a, gdnfb, gdnfa, nrtn, 134020496 [FGF], 134039921 [FGF], 134021676 [FGF23], 134018214 [NGFB], 134032637 [INS], 134038680 [IGF2], 134016458 [PDGFA], 134015608 [PDGFC_D], 134037761 [KITLG], 134024950 [PGF], 134013914 [VEGFC_D], 134037870 [HGF], 134023007 [ANGPT1], 134006749 [ANGPT2], 134007014 [ANGPT2], 134040879 [ANGPT2], 134014866 [EFNA], si:dkey-246i14.3, 134036569 [NRTN], 134016457 [PSPN]) activates egfra group (egfra, erbb2, erbb3a, fgfr1a, fgfr1b, fgfr2, nradd, ngfrb, ngfra, ntrk1, ntrk2a, ntrk2b, igf1ra, pdgfra, pdgfrb, csf1rb, csf1ra, kita, kitb, flt3, kdrl, flt4, kdr, met, tek, epha2a, epha2b, ret, 134035265 [EGFR], 134018345 [ERBB3], 134007864 [ERBB4], 134017420 [ERBB4], 134039396 [FGFR2], 134011386 [INSR], 134037084 [INSR], 134028545 [IGF1R], 134013877 [PDGFRB]).
gng12b/gng12a/134011928 [GNG12] activates rasa2.
rasa2 inhibits hrasa group.
sos2/134008431 [SOS] binds grb2a/grb2b.
sos2/134008431 [SOS] activates hrasa group.
grb2a/grb2b binds egfra group.
rasa1a inhibits hrasa group.
ptprr group (ptprr, ptpn5, dusp3a, 134018290 [PTPN7], 134008879 [DUSP3]) inhibits mapk1/mapk3 by dephosphorylation.
dusp1 group (dusp1, dusp5, dusp8a, dusp4, dusp16, dusp6, dusp10, 134018890 [DUSP2S], 134018961 [DUSP2S]) inhibits mapk1/mapk3 by dephosphorylation.
hsc70 group (hsc70, hspa8b, 134019265 [HSPA1_6_8], 134019266 [HSPA1_6_8], 134039291 [HSPA1_6_8], 134039292 [HSPA1_6_8]) inhibits mapk8a group.
ppp3ca group (ppp3ca, ppp3cca, ppp3cb, ppp3ccb, ppp3r1b, 134009551 [PPP3C], 134022262 [PPP3R]) dephosphorylates nfatc1/134023831 [NFATC1] and nfatc3b/nfatc3a.
The complex of srfa/srfb + elk4 + elk1 induces expression of fosab/fosaa/si:ch211-153j24.3.
srfa/srfb binds elk1 and elk4.
rac1b group (rac1b, cdc42l, cdc42, rac2, rac3b, rac3a, 134031926 [RAC1], 134040620 [CDC42]) activates map3k1 and 134026242 [PAK2].
134026242 [PAK2] phosphorylates map3k2/map3k3.
map4k4/134007811 [MAP4K4]/si:zfos-2326c3.2 phosphorylates map3k1.
map4k3a/134022787 [MAP4K3] phosphorylates map3k1.
map3k9/map3k10/map3k21 phosphorylates map2k7.
map2k7 binds mapk8ip3.
map2k7 phosphorylates mapk8a group.
map3k8 phosphorylates map3k14a/map3k14b, chuk group, map2k1 and map2k2a/134036866 [MAP2K2].
map3k14a/map3k14b acts indirectly on nfkb1 group.
map3k14a/map3k14b phosphorylates chuk group.
ppm1aa/ppm1na/ppm1nb inhibits map2k6, map2k7 and map2k4b/map2k4a by dephosphorylation.
map2k6 phosphorylates mapk14a group (mapk14a, mapk13, mapk12a, mapk14b, mapk11, zgc:171775, 134037401 [P38]).
mapk14a group phosphorylates atf2, elk1, tp53/134009836 [TP53], elk4, ddit3, max/134026978 [MAX], mef2cb/mef2ca, mapkapk5, mapkapk2a group (mapkapk2a, mapkapk3, 134018852 [MAPKAPK2], 134023175 [MAPKAPK3]), rps6ka5/rps6ka4 and cdc25b.
rps6ka5/rps6ka4 phosphorylates atf4a/atf4b.
mapkapk2a group phosphorylates hspb1 group (hspb1, si:dkey-1k23.3, 134028868 [HSPB1], 134034059 [HSPB1]) and atf4a/atf4b.
mapkapk5 phosphorylates hspb1 group.
mapk8ip1a/mapk8ip1b/mapk8ip2 binds mapk8a group, map2k7 and 134009857 [MAP3K11].
134009857 [MAP3K11] binds mapk8ip3.
134009857 [MAP3K11] phosphorylates map2k7.
dusp5 group (dusp5, dusp8a, dusp4, dusp16, dusp10, 134018890 [DUSP2S], 134018961 [DUSP2S]) inhibits mapk8a group and mapk14a group by dephosphorylation.
mecom inhibits mapk8a group.
tnfa activates tnfrsf1a/si:ch211-112c15.8.
tnfrsf1a/si:ch211-112c15.8 is linked to tradd (relation type not given).
tradd activates traf2a/traf2b/134038587 [TRAF2].
tradd indirectly activates casp3b/casp3a.
casp3b/casp3a activates stk3/134027203 [STK4], 134026242 [PAK2] and map3k1.
traf2a/traf2b/134038587 [TRAF2] activates map4k2/134014069 [MAP4K2], map3k5/si:ch211-1i11.3, map3k1 and tab1.
tab1 activates map3k7.
map3k7 phosphorylates map3k14a/map3k14b, chuk group, map2k6 and nlk1/nlk2.
map3k5/si:ch211-1i11.3 phosphorylates map2k6.
134012105 [IL1B] activates 134017738 [IL1R1]/134029005 [IL1RAP].
134017738 [IL1R1]/134029005 [IL1RAP] activates myd88.
myd88 activates irak1/irak4.
irak1/irak4 indirectly activates traf6.
traf6 binds tab1.
faslg/cd40lg activates fas.
fas activates daxx.
daxx activates map3k5/si:ch211-1i11.3.
tgfb1a group (tgfb1a, tgfb2, tgfb5, tgfb3, 134014094 [TGFB1], 134025251 [TGFB3]) activates tgfbr2l group (tgfbr2l, tgfbr1b, 134040807 [TGFBR2], 134036019 [TGFBR1]).
tgfbr2l group activates daxx.
map3k12/map3k13 phosphorylates map2k7.
map3k20a/134036564 [ZAK] phosphorylates map2k7.
akt3b group (akt3b, akt2l, akt1, akt2, 134022508 [AKT], 134024826 [AKT]) inhibits map3k5/si:ch211-1i11.3 and map2k4b/map2k4a by phosphorylation.
ptprr group inhibits mapk8a group and mapk14a group by dephosphorylation.
gadd45ab group (gadd45ab, gadd45ga, gadd45gb.1, gadd45aa, 134033664 [GADD45]) activates map3k4.
map3k4 activates map2k6 by phosphorylation.
tab2 binds traf6.
tab2 activates map3k7.
ecsit binds traf6.
taok3a group (taok3a, taok2a, taok1a, taok3b, 134013529 [TAO]) activates map2k6 by phosphorylation.
ppm1ba/ppm1bb inhibits map3k7 by dephosphorylation.
ppp5c inhibits map3k5/si:ch211-1i11.3 by dephosphorylation.
map2k5 phosphorylates mapk7.
mapk7 phosphorylates nr4a1/134025033 [NR4A1].

[Genes]
casp3b (134032783): caspase 3 [K02187; EC 3.4.22.56]
casp3a (134034170): caspase 3 [K02187; EC 3.4.22.56]
daxx (134040605): death-associated protein 6 [K02308]
nfkb1 (134032141): (RefSeq) nuclear factor NF-kappa-B p105 subunit [K02580]
134018214: neurotrophin-7-like [K02582]
ngfb (134034599): (RefSeq) nerve growth factor [K02582]
nradd (134024250): (RefSeq) tumor necrosis factor receptor superfamily member 16 [K02583]
ngfrb (134031496): (RefSeq) nerve growth factor receptor b [K02583]
ngfra (134040505): (RefSeq) tumor necrosis factor receptor superfamily member 16 [K02583]
134009180: protein kinase C alpha type-like [K02677; EC 2.7.11.13]
prkcab (134013092): (RefSeq) protein kinase C alpha type isoform X1 [K02677; EC 2.7.11.13]
hrasa (134021307): (RefSeq) HRas proto-oncogene, GTPase a [K02833]
134008431: son of sevenless [K03099]
sos2 (134026424): son of sevenless [K03099]
tnfa (134040852): tumor necrosis factor superfamily, member 2 [K03156]
si:ch211-112c15.8 (134019371): (RefSeq) tumor necrosis factor receptor superfamily member 1A [K03158]
tnfrsf1a (134023606): (RefSeq) tumor necrosis factor receptor superfamily member 1A [K03158]
tradd (134027962): tumor necrosis factor receptor type 1-associated DEATH domain protein [K03171]
traf2a (134014986): TNF receptor-associated factor 2 [K03173; EC 2.3.2.27]
134038587: TNF receptor-associated factor 2 [K03173; EC 2.3.2.27]
traf2b (134038907): TNF receptor-associated factor 2 [K03173; EC 2.3.2.27]
traf6 (134027638): (RefSeq) TNF receptor-associated factor 6 [K03175; EC 2.3.2.27]
ntrk1 (134023358): (RefSeq) high affinity nerve growth factor receptor [K03176; EC 2.7.10.1]
134019265: heat shock 70 kDa protein-like [K03283]
134019266: heat shock 70 kDa protein [K03283]
hsc70 (134024168): (RefSeq) heat shock cognate 71 kDa protein [K03283]
hspa8b (134029584): (RefSeq) heat shock protein family A (Hsp70) member 8b [K03283]
134039291: heat shock cognate 70 kDa protein [K03283]
134039292: heat shock cognate 70 kDa protein-like [K03283]
cacna1aa (134011282): voltage-dependent calcium channel P/Q type alpha-1A [K04344]
prkacab (134009078): (RefSeq) LOW QUALITY PROTEIN: cAMP-dependent protein kinase catalytic subunit alpha [K04345; EC 2.7.11.11]
prkacaa (134010032): (RefSeq) protein kinase, cAMP-dependent, catalytic, alpha, genome duplicate a isoform X1 [K04345; EC 2.7.11.11]
prkacba (134010979): (RefSeq) LOW QUALITY PROTEIN: protein kinase, cAMP-dependent, catalytic, beta a [K04345; EC 2.7.11.11]
prkacbb (134036109): (RefSeq) protein kinase, cAMP-dependent, catalytic, beta b [K04345; EC 2.7.11.11]
134011928: guanine nucleotide-binding protein G(I)/G(S)/G(O) subunit gamma-12 [K04347]
gng12b (134012897): guanine nucleotide-binding protein G(I)/G(S)/G(O) subunit gamma-12 [K04347]
gng12a (134036663): guanine nucleotide-binding protein G(I)/G(S)/G(O) subunit gamma-12 [K04347]
134009551: serine/threonine-protein phosphatase 2B catalytic subunit [K04348; EC 3.1.3.16]
ppp3ca (134013893): serine/threonine-protein phosphatase 2B catalytic subunit [K04348; EC 3.1.3.16]
ppp3cca (134014937): serine/threonine-protein phosphatase 2B catalytic subunit [K04348; EC 3.1.3.16]
ppp3cb (134032656): serine/threonine-protein phosphatase 2B catalytic subunit [K04348; EC 3.1.3.16]
ppp3ccb (134038522): serine/threonine-protein phosphatase 2B catalytic subunit [K04348; EC 3.1.3.16]
rasgrf1 (134021120): Ras-specific guanine nucleotide-releasing factor 1 [K04349]
134028003: Ras-specific guanine nucleotide-releasing factor 1 [K04349]
134026997: RAS guanyl-releasing protein 1 [K04350]
rasgrp4 (134028695): RAS guanyl-releasing protein 1 [K04350]
rasa1a (134014908): Ras GTPase-activating protein 1 [K04352]
134028549: ras-related protein Rap-1A-like [K04353]
bdnf (134027734): brain-derived neurotrophic factor [K04355]
ntf3 (134037890): neurotrophin 3 [K04356]
egf (134032922): epidermal growth factor [K04357]
fgf8b (134008981): fibroblast growth factor [K04358]
fgf5 (134012287): fibroblast growth factor [K04358]
fgf17 (134015248): fibroblast growth factor [K04358]
fgf22 (134016221): fibroblast growth factor [K04358]
134020496: fibroblast growth factor [K04358]
fgf6a (134021674): fibroblast growth factor [K04358]
fgf8a (134022866): fibroblast growth factor [K04358]
fgf3 (134028097): fibroblast growth factor [K04358]
fgf4 (134028442): fibroblast growth factor [K04358]
fgf7 (134028476): fibroblast growth factor [K04358]
fgf16 (134032360): fibroblast growth factor [K04358]
fgf18a (134032761): fibroblast growth factor [K04358]
fgf24 (134032913): fibroblast growth factor [K04358]
fgf20b (134032984): fibroblast growth factor [K04358]
fgf10a (134033878): fibroblast growth factor [K04358]
fgf6b (134037818): fibroblast growth factor [K04358]
fgf20a (134038667): fibroblast growth factor [K04358]
134039921: fibroblast growth factor [K04358]
134016458: platelet-derived growth factor subunit A [K04359]
ntrk2a (134014989): (RefSeq) neurotrophic tyrosine kinase, receptor, type 2a isoform X1 [K04360; EC 2.7.10.1]
ntrk2b (134033865): (RefSeq) neurotrophic tyrosine kinase, receptor, type 2b [K04360; EC 2.7.10.1]
134035265: melanoma receptor tyrosine-protein kinase-like [K04361; EC 2.7.10.1]
egfra (134036970): (RefSeq) epidermal growth factor receptor [K04361; EC 2.7.10.1]
fgfr1a (134012113): (RefSeq) fibroblast growth factor receptor 1-A isoform X1 [K04362; EC 2.7.10.1]
fgfr1b (134038598): (RefSeq) fibroblast growth factor receptor 1b [K04362; EC 2.7.10.1]
pdgfra (134011035): (RefSeq) platelet-derived growth factor receptor alpha [K04363; EC 2.7.10.1]
grb2a (134008880): (RefSeq) growth factor receptor-bound protein 2a [K04364]
grb2b (134015692): (RefSeq) growth factor receptor-bound protein 2b [K04364]
braf (134037404): (RefSeq) serine\/threonine-protein kinase B-raf isoform X1 [K04365; EC 2.7.11.1]
raf1a (134018883): (RefSeq) raf-1 proto-oncogene, serine\/threonine kinase a isoform X1 [K04366; EC 2.7.11.1]
raf1b (134019085): (RefSeq) RAF proto-oncogene serine\/threonine-protein kinase isoform X1 [K04366; EC 2.7.11.1]
map2k1 (134021497): (RefSeq) dual specificity mitogen-activated protein kinase kinase 1 [K04368; EC 2.7.12.2]
map2k2a (134013002): (RefSeq) dual specificity mitogen-activated protein kinase kinase 2a [K04369; EC 2.7.12.2]
134036866: dual specificity mitogen-activated protein kinase kinase 2-like [K04369; EC 2.7.12.2]
lamtor3 (134026472): ragulator complex protein LAMTOR3 [K04370]
mapk1 (134011776): (RefSeq) mitogen-activated protein kinase 1 [K04371; EC 2.7.11.24]
mapk3 (134013963): (RefSeq) mitogen-activated protein kinase 3 [K04371; EC 2.7.11.24]
mknk1 (134012804): (RefSeq) MAP kinase-interacting serine\/threonine-protein kinase 1 [K04372; EC 2.7.11.1]
mknk2b (134013133): (RefSeq) MAP kinase-interacting serine\/threonine-protein kinase 2b [K04372; EC 2.7.11.1]
134013976: ribosomal protein S6 kinase alpha-3-like [K04373; EC 2.7.11.1]
rps6ka2 (134022070): (RefSeq) ribosomal protein S6 kinase alpha-2 isoform X1 [K04373; EC 2.7.11.1]
rps6ka1 (134027044): (RefSeq) ribosomal protein S6 kinase alpha-1 isoform X1 [K04373; EC 2.7.11.1]
rps6kal (134032312): (RefSeq) ribosomal protein S6 kinase alpha-6 [K04373; EC 2.7.11.1]
134035138: ribosomal protein S6 kinase alpha-3 isoform X1 [K04373; EC 2.7.11.1]
atf4a (134024094): (RefSeq) cyclic AMP-dependent transcription factor ATF-4 [K04374]
atf4b (134039380): (RefSeq) activating transcription factor 4b [K04374]
elk1 (134019199): (RefSeq) ETS domain-containing protein Elk-1 [K04375]
elk4 (134021257): (RefSeq) ETS domain-containing protein Elk-4 isoform X1 [K04376]
134035108: transcriptional regulator Myc-like isoform X1 [K04377]
mycb (134036641): (RefSeq) transcriptional regulator Myc-B [K04377]
srfa (134008599): (RefSeq) serum response factor a isoform X1 [K04378]
srfb (134022698): (RefSeq) serum response factor b isoform X1 [K04378]
fosab (134024563): (RefSeq) v-fos FBJ murine osteosarcoma viral oncogene homolog Ab [K04379]
si:ch211-153j24.3 (134025480): (RefSeq) protein c-Fos [K04379]
fosaa (134026947): (RefSeq) protein c-Fos isoform X1 [K04379]
maptb (134015880): (RefSeq) microtubule-associated protein tau isoform X1 [K04380]
mapta (134031510): (RefSeq) microtubule-associated protein tau isoform X1 [K04380]
134006809: stathmin 1 [K04381]
stmn1b (134024133): stathmin 1 [K04381]
134017738: interleukin-1 receptor type 1-like isoform X1 [K04386]
tgfbr2l (134017281): (RefSeq) TGF-beta receptor type-2 [K04388; EC 2.7.11.30]
134040807: TGF-beta receptor type-2-like isoform X1 [K04388; EC 2.7.11.30]
faslg (134011202): (RefSeq) tumor necrosis factor ligand superfamily member 6 [K04389]
cd40lg (134032497): (RefSeq) CD40 ligand [K04389]
fas (134022340): (RefSeq) tumor necrosis factor receptor superfamily member 6 [K04390]
rac1b (134013395): (RefSeq) ras-related C3 botulinum toxin substrate 1b [K04392]
134031926: ras-related C3 botulinum toxin substrate 1-like [K04392]
cdc42l (134023637): (RefSeq) cell division cycle 42, like [K04393]
cdc42 (134025698): (RefSeq) cell division control protein 42 homolog isoform X1 [K04393]
134040620: cell division control protein 42 homolog [K04393]
gadd45ab (134013038): growth arrest and DNA-damage-inducible protein [K04402]
gadd45ga (134015439): growth arrest and DNA-damage-inducible protein [K04402]
gadd45gb.1 (134033649): growth arrest and DNA-damage-inducible protein [K04402]
134033664: growth arrest and DNA-damage-inducible protein [K04402]
gadd45aa (134036800): growth arrest and DNA-damage-inducible protein [K04402]
tab1 (134016297): TAK1-binding protein 1 [K04403]
tab2 (134025067): TAK1-binding protein 2 [K04404]
ecsit (134009909): evolutionarily conserved signaling intermediate in Toll pathway [K04405]
map4k3a (134009162): (RefSeq) mitogen-activated protein kinase kinase kinase kinase 3 isoform X1 [K04406; EC 2.7.11.1]
134022787: mitogen-activated protein kinase kinase kinase kinase 3-like [K04406; EC 2.7.11.1]
134007811: mitogen-activated protein kinase kinase kinase kinase 4-like isoform X1 [K04407; EC 2.7.11.1]
map4k4 (134017741): (RefSeq) mitogen-activated protein kinase kinase kinase kinase 4 isoform X1 [K04407; EC 2.7.11.1]
si:zfos-2326c3.2 (134033061): (RefSeq) mitogen-activated protein kinase kinase kinase kinase 4 isoform X1 [K04407; EC 2.7.11.1]
134026242: serine\/threonine-protein kinase PAK 2-like [K04410; EC 2.7.11.1]
134027203: serine\/threonine-protein kinase 4-like [K04411]
stk3 (134041006): (RefSeq) serine\/threonine-protein kinase 3 isoform X1 [K04412]
map4k2 (134009695): (RefSeq) mitogen-activated protein kinase kinase kinase kinase 2 isoform X1 [K04414; EC 2.7.11.1]
134014069: mitogen-activated protein kinase kinase kinase kinase 2-like isoform X1 [K04414; EC 2.7.11.1]
map3k8 (134035224): (RefSeq) mitogen-activated protein kinase kinase kinase 8 [K04415; EC 2.7.11.25]
map3k1 (134033476): (RefSeq) mitogen-activated protein kinase kinase kinase 1 [K04416; EC 2.7.11.25]
map3k9 (134026518): (RefSeq) mitogen-activated protein kinase kinase kinase 9 isoform X1 [K04417; EC 2.7.11.25]
map3k10 (134029074): (RefSeq) mitogen-activated protein kinase kinase kinase 10 [K04418; EC 2.7.11.25]
134009857: mitogen-activated protein kinase kinase kinase 11 [K04419; EC 2.7.11.25]
map3k2 (134007287): (RefSeq) mitogen-activated protein kinase kinase kinase 2 [K04420; EC 2.7.11.25]
map3k3 (134039885): (RefSeq) mitogen-activated protein kinase kinase kinase 3 [K04421; EC 2.7.11.25]
map3k13 (134017560): (RefSeq) mitogen-activated protein kinase kinase kinase 13 [K04422; EC 2.7.11.25]
map3k12 (134018932): (RefSeq) mitogen-activated protein kinase kinase kinase 12 isoform X1 [K04423; EC 2.7.11.25]
map3k20a (134017811): (RefSeq) mitogen-activated protein kinase kinase kinase 20 isoform X1 [K04424; EC 2.7.11.25]
134036564: mitogen-activated protein kinase kinase kinase 20-like [K04424; EC 2.7.11.25]
si:ch211-1i11.3 (134024064): (RefSeq) mitogen-activated protein kinase kinase kinase 5 isoform X1 [K04426; EC 2.7.11.25]
map3k5 (134025063): (RefSeq) mitogen-activated protein kinase kinase kinase 5 isoform X1 [K04426; EC 2.7.11.25]
map3k7 (134024467): (RefSeq) mitogen-activated protein kinase kinase kinase 7 isoform X1 [K04427; EC 2.7.11.25]
map3k4 (134021908): (RefSeq) mitogen-activated protein kinase kinase kinase 4 isoform X1 [K04428; EC 2.7.11.25]
taok3a (134011715): (RefSeq) serine\/threonine-protein kinase TAO3 isoform X1 [K04429; EC 2.7.11.1]
134013529: LOW QUALITY PROTEIN: serine\/threonine-protein kinase TAO1-like [K04429; EC 2.7.11.1]
taok2a (134013710): (RefSeq) serine\/threonine-protein kinase TAO2 isoform X1 [K04429; EC 2.7.11.1]
taok1a (134028974): (RefSeq) serine\/threonine-protein kinase TAO1 isoform X1 [K04429; EC 2.7.11.1]
taok3b (134034041): (RefSeq) serine\/threonine-protein kinase TAO3 [K04429; EC 2.7.11.1]
map2k4b (134031911): (RefSeq) dual specificity mitogen-activated protein kinase kinase 4b isoform X1 [K04430; EC 2.7.12.2]
map2k4a (134040210): (RefSeq) dual specificity mitogen-activated protein kinase kinase 4a isoform X1 [K04430; EC 2.7.12.2]
map2k7 (134008842): (RefSeq) dual specificity mitogen-activated protein kinase kinase 7 [K04431; EC 2.7.12.2]
map2k6 (134009526): (RefSeq) dual specificity mitogen-activated protein kinase kinase 6 isoform X1 [K04433; EC 2.7.12.2]
mapk8ip1a (134021067): (RefSeq) C-Jun-amino-terminal kinase-interacting protein 1a [K04434]
mapk8ip1b (134028263): (RefSeq) C-Jun-amino-terminal kinase-interacting protein 1 [K04434]
mapk8ip2 (134021433): (RefSeq) C-Jun-amino-terminal kinase-interacting protein 2 isoform X1 [K04435]
mapk8ip3 (134039078): mitogen-activated protein kinase 8 interacting protein 3 [K04436]
flna (134019460): filamin-A [K04437]
crk (134029089): C-crk adapter molecule crk [K04438]
crkl (134038580): C-crk adapter molecule crk [K04438]
134039876: C-crk adapter molecule crk [K04438]
arrb2b (134010005): (RefSeq) arrestin, beta 2b [K04439]
arrb2a (134013871): (RefSeq) arrestin, beta 2a isoform X1 [K04439]
arrb1 (134029249): (RefSeq) beta-arrestin-1 isoform X1 [K04439]
mapk8a (134022037): (RefSeq) mitogen-activated protein kinase 8 isoform X1 [K04440; EC 2.7.11.24]
mapk8b (134030767): (RefSeq) mitogen-activated protein kinase 8 isoform X1 [K04440; EC 2.7.11.24]
mapk9 (134032903): (RefSeq) mitogen-activated protein kinase 9 isoform X1 [K04440; EC 2.7.11.24]
mapk10 (134033458): (RefSeq) mitogen-activated protein kinase 10 isoform X1 [K04440; EC 2.7.11.24]
mapk14a (134018358): (RefSeq) mitogen-activated protein kinase 14A isoform X1 [K04441; EC 2.7.11.24]
mapk13 (134019322): (RefSeq) mitogen-activated protein kinase 13 isoform X1 [K04441; EC 2.7.11.24]
zgc:171775 (134019457): (RefSeq) STKc_p38 domain-containing protein isoform X1 [K04441; EC 2.7.11.24]
mapk12a (134021600): (RefSeq) mitogen-activated protein kinase 12 [K04441; EC 2.7.11.24]
mapk14b (134030035): (RefSeq) mitogen-activated protein kinase 14B [K04441; EC 2.7.11.24]
mapk11 (134037399): (RefSeq) mitogen-activated protein kinase 11 [K04441; EC 2.7.11.24]
134037401: mitogen-activated protein kinase 12-like [K04441; EC 2.7.11.24]
mapkapk5 (134015097): (RefSeq) MAP kinase-activated protein kinase 5 [K04442; EC 2.7.11.1]
134018852: MAP kinase-activated protein kinase 2-like [K04443; EC 2.7.11.1]
mapkapk2a (134025292): (RefSeq) MAP kinase-activated protein kinase 2 [K04443; EC 2.7.11.1]
mapkapk3 (134021342): (RefSeq) MAP kinase-activated protein kinase 3 [K04444; EC 2.7.11.1]
134023175: MAP kinase-activated protein kinase 2-like isoform X1 [K04444; EC 2.7.11.1]
rps6ka5 (134026164): (RefSeq) ribosomal protein S6 kinase alpha-5 [K04445; EC 2.7.11.1]
nfatc1 (134006765): (RefSeq) nuclear factor of activated T-cells, cytoplasmic 1 isoform X1 [K04446]
134023831: LOW QUALITY PROTEIN: nuclear factor of activated T-cells, cytoplasmic 1-like [K04446]
jun (134011160): (RefSeq) transcription factor AP-1 [K04448]
134036248: transcription factor Jun-like [K04448]
june (134038713): (RefSeq) junE proto-oncogene, AP-1 transcription factor subunit [K04448]
134010825: transcription factor JunD-like [K04449]
134037099: transcription factor JunD-like [K04449]
atf2 (134017826): (RefSeq) cyclic AMP-dependent transcription factor ATF-2 [K04450]
134009836: cellular tumor antigen p53-like [K04451]
tp53 (134039638): (RefSeq) cellular tumor antigen p53 isoform X1 [K04451]
ddit3 (134028770): (RefSeq) DNA damage-inducible transcript 3 protein isoform X1 [K04452]
max (134024575): (RefSeq) protein max [K04453]
134026978: protein max-like isoform X1 [K04453]
mef2cb (134014907): (RefSeq) myocyte enhancer factor 2cb [K04454]
mef2ca (134038447): (RefSeq) myocyte enhancer factor 2ca [K04454]
si:dkey-1k23.3 (134012317): (RefSeq) heat shock protein beta-1 [K04455]
134028868: heat shock protein beta-1-like [K04455]
134034059: heat shock protein beta-1-like [K04455]
hspb1 (134039215): (RefSeq) heat shock protein beta-1 [K04455]
akt3b (134008545): (RefSeq) RAC-gamma serine\/threonine-protein kinase [K04456; EC 2.7.11.1]
akt2l (134013470): (RefSeq) v-akt murine thymoma viral oncogene homolog 2, like [K04456; EC 2.7.11.1]
134022508: RAC-gamma serine\/threonine-protein kinase isoform X1 [K04456; EC 2.7.11.1]
134024826: RAC-alpha serine\/threonine-protein kinase [K04456; EC 2.7.11.1]
akt1 (134026691): (RefSeq) RAC-alpha serine\/threonine-protein kinase [K04456; EC 2.7.11.1]
akt2 (134029645): (RefSeq) RAC-beta serine\/threonine-protein kinase [K04456; EC 2.7.11.1]
ppm1aa (134027197): protein phosphatase 1A [K04457; EC 3.1.3.16]
ppm1na (134028789): protein phosphatase 1A [K04457; EC 3.1.3.16]
ppm1nb (134039789): protein phosphatase 1A [K04457; EC 3.1.3.16]
ptprr (134037880): receptor-type tyrosine-protein phosphatase R [K04458; EC 3.1.3.48]
dusp5 (134008649): dual specificity protein phosphatase [K04459; EC 3.1.3.16, 3.1.3.48]
134018890: dual specificity protein phosphatase [K04459; EC 3.1.3.16, 3.1.3.48]
134018961: dual specificity protein phosphatase [K04459; EC 3.1.3.16, 3.1.3.48]
dusp8a (134021664): dual specificity protein phosphatase [K04459; EC 3.1.3.16, 3.1.3.48]
dusp4 (134033640): dual specificity protein phosphatase [K04459; EC 3.1.3.16, 3.1.3.48]
dusp16 (134037362): dual specificity protein phosphatase [K04459; EC 3.1.3.16, 3.1.3.48]
ppp5c (134029142): serine/threonine-protein phosphatase 5 [K04460; EC 3.1.3.16]
ppm1ba (134022584): protein phosphatase 1B [K04461; EC 3.1.3.16]
ppm1bb (134031728): protein phosphatase 1B [K04461; EC 3.1.3.16]
mecom (134028948): (RefSeq) histone-lysine N-methyltransferase MECOM isoform X1 [K04462; EC 2.1.1.367]
map2k5 (134027763): (RefSeq) dual specificity mitogen-activated protein kinase kinase 5 [K04463; EC 2.7.12.2]
mapk7 (134030829): (RefSeq) mitogen-activated protein kinase 7 [K04464; EC 2.7.11.24]
nr4a1 (134018756): (RefSeq) nuclear receptor subfamily 4 group A member 1 [K04465]
134025033: nuclear receptor subfamily 4 group A member 1-like [K04465]
map3k14a (134007719): (RefSeq) mitogen-activated protein kinase kinase kinase 14 [K04466; EC 2.7.11.25]
map3k14b (134031792): mitogen-activated protein kinase kinase kinase 14 [K04466; EC 2.7.11.25]
134022309: inhibitor of nuclear factor kappa-B kinase subunit alpha-like [K04467; EC 2.7.11.10]
chuk (134030758): (RefSeq) inhibitor of nuclear factor kappa-B kinase subunit alpha isoform X1 [K04467; EC 2.7.11.10]
nlk1 (134013878): (RefSeq) nemo-like kinase, type 1 isoform X1 [K04468; EC 2.7.11.24]
nlk2 (134029649): (RefSeq) serine\/threonine-protein kinase NLK [K04468; EC 2.7.11.24]
nfkb2 (134022242): (RefSeq) nuclear factor NF-kappa-B p100 subunit isoform X1 [K04469]
134012105: interleukin 1 beta [K04519]
134032637: insulin-like [K04526]
134011386: insulin receptor-like [K04527; EC 2.7.10.1]
134037084: insulin receptor-like [K04527; EC 2.7.10.1]
tgfbr1b (134034627): (RefSeq) TGF-beta receptor type-1b isoform X1 [K04674; EC 2.7.11.30]
134036019: TGF-beta receptor type-1-like [K04674; EC 2.7.11.30]
134029005: interleukin 1 receptor accessory protein [K04723]
myd88 (134034610): myeloid differentiation primary response protein MyD88 [K04729]
irak1 (134019191): (RefSeq) interleukin-1 receptor-associated kinase 1 [K04730; EC 2.7.11.1]
irak4 (134021036): (RefSeq) interleukin-1 receptor-associated kinase 4 isoform X1 [K04733; EC 2.7.11.1]
rela (134009667): (RefSeq) transcription factor p65 [K04735]
cacna1ba (134014897): voltage-dependent calcium channel N type alpha-1B [K04849]
cacna1bb (134033955): voltage-dependent calcium channel N type alpha-1B [K04849]
cacna1c (134038054): voltage-dependent calcium channel L type alpha-1C [K04850]
cacna1fa (134019005): voltage-dependent calcium channel L type alpha-1F [K04853]
cacna1fb (134019171): voltage-dependent calcium channel L type alpha-1F [K04853]
cacna1ha (134033996): voltage-dependent calcium channel T type alpha-1H [K04855]
cacna1ia (134012986): voltage-dependent calcium channel T type alpha-1I [K04856]
134015705: voltage-dependent calcium channel T type alpha-1I [K04856]
134018577: voltage-dependent calcium channel L type alpha-1S [K04857]
cacna1sa (134037752): voltage-dependent calcium channel L type alpha-1S [K04857]
cacna2d2a (134018638): voltage-dependent calcium channel alpha-2/delta-2 [K04859]
134026564: voltage-dependent calcium channel alpha-2/delta-2 [K04859]
cacna2d4b (134020747): voltage-dependent calcium channel alpha-2/delta-4 [K04861]
cacna2d4a (134037672): voltage-dependent calcium channel alpha-2/delta-4 [K04861]
cacnb1 (134007025): voltage-dependent calcium channel beta-1 [K04862]
cacnb2a (134035170): voltage-dependent calcium channel beta-2 [K04863]
cacng2a (134038627): voltage-dependent calcium channel gamma-2 [K04867]
cacng3a (134009082): voltage-dependent calcium channel gamma-3 [K04868]
cacng3b (134034239): voltage-dependent calcium channel gamma-3 [K04868]
134008855: voltage-dependent calcium channel gamma-4 [K04869]
cacng4b (134037798): voltage-dependent calcium channel gamma-4 [K04869]
134008864: voltage-dependent calcium channel gamma-5 [K04870]
cacng5b (134036980): voltage-dependent calcium channel gamma-5 [K04870]
cacng6a (134006881): voltage-dependent calcium channel gamma-6 [K04871]
cacng7a (134006816): voltage-dependent calcium channel gamma-7 [K04872]
cacng8a (134006897): voltage-dependent calcium channel gamma-8 [K04873]
erbb2 (134030951): (RefSeq) receptor tyrosine-protein kinase erbB-2 [K05083; EC 2.7.10.1]
134018345: receptor tyrosine-protein kinase erbB-3-like isoform X1 [K05084; EC 2.7.10.1]
erbb3a (134023365): (RefSeq) receptor tyrosine-protein kinase erbB-3a [K05084; EC 2.7.10.1]
134007864: LOW QUALITY PROTEIN: receptor tyrosine-protein kinase erbB-4-like [K05085; EC 2.7.10.1]
134017420: LOW QUALITY PROTEIN: receptor tyrosine-protein kinase erbB-4-like [K05085; EC 2.7.10.1]
igf1ra (134021149): (RefSeq) insulin-like growth factor 1a receptor [K05087; EC 2.7.10.1]
134028545: insulin-like growth factor 1 receptor [K05087; EC 2.7.10.1]
134013877: platelet-derived growth factor receptor beta-like [K05089; EC 2.7.10.1]
pdgfrb (134032361): (RefSeq) platelet-derived growth factor receptor beta isoform X1 [K05089; EC 2.7.10.1]
csf1rb (134013569): (RefSeq) macrophage colony-stimulating factor 1 receptor [K05090; EC 2.7.10.1]
csf1ra (134032413): (RefSeq) macrophage colony-stimulating factor 1 receptor isoform X1 [K05090; EC 2.7.10.1]
kita (134011040): (RefSeq) LOW QUALITY PROTEIN: mast\/stem cell growth factor receptor kita [K05091; EC 2.7.10.1]
kitb (134034308): (RefSeq) KIT proto-oncogene, receptor tyrosine kinase b isoform X1 [K05091; EC 2.7.10.1]
flt3 (134034926): (RefSeq) receptor-type tyrosine-protein kinase FLT3 [K05092; EC 2.7.10.1]
fgfr2 (134022703): (RefSeq) fibroblast growth factor receptor 2 isoform X1 [K05093; EC 2.7.10.1]
134039396: tyrosine kinase receptor Cad96Ca-like [K05093; EC 2.7.10.1]
kdrl (134031997): (RefSeq) vascular endothelial growth factor receptor kdr-like [K05096; EC 2.7.10.1]
flt4 (134032533): (RefSeq) vascular endothelial growth factor receptor 3 isoform X1 [K05097; EC 2.7.10.1]
kdr (134011036): (RefSeq) vascular endothelial growth factor receptor 2 isoform X1 [K05098; EC 2.7.10.1]
met (134020942): (RefSeq) hepatocyte growth factor receptor isoform X1 [K05099; EC 2.7.10.1]
epha2a (134018569): (RefSeq) ephrin type-A receptor 2a [K05103; EC 2.7.10.1]
epha2b (134019294): (RefSeq) ephrin type-A receptor 2 [K05103; EC 2.7.10.1]
tek (134038677): (RefSeq) tyrosine-protein kinase receptor Tie-2 [K05121; EC 2.7.10.1]
ret (134022441): (RefSeq) proto-oncogene tyrosine-protein kinase receptor Ret isoform X1 [K05126; EC 2.7.10.1]
vegfaa (134024013): vascular endothelial growth factor A [K05448]
vegfab (134024466): vascular endothelial growth factor A [K05448]
vegfba (134032690): vascular endothelial growth factor A [K05448]
vegfd (134007813): vascular endothelial growth factor C/D [K05449]
134013914: vascular endothelial growth factor C/D [K05449]
vegfc (134034243): vascular endothelial growth factor C/D [K05449]
134015608: platelet derived growth factor C/D [K05450]
pdgfc (134032901): platelet derived growth factor C/D [K05450]
gdnfb (134015196): glial cell derived neurotrophic factor [K05452]
gdnfa (134033696): glial cell derived neurotrophic factor [K05452]
igf1 (134037448): insulin-like growth factor 1 [K05459]
hgfb (134021187): hepatocyte growth factor [K05460]
134037870: hepatocyte growth factor [K05460]
kitlga (134020967): KIT ligand [K05461]
134037761: KIT ligand [K05461]
efna1a (134006708): ephrin-A [K05462]
134014866: ephrin-A [K05462]
si:dkey-246i14.3 (134016634): ephrin-A [K05462]
efna1b (134023700): ephrin-A [K05462]
efna2a (134026544): ephrin-A [K05462]
efna5a (134033489): ephrin-A [K05462]
efna3a (134040557): ephrin-A [K05462]
134023007: angiopoietin 1 [K05465]
angpt1 (134041012): angiopoietin 1 [K05465]
134006749: angiopoietin-2-like [K05466]
134007014: angiopoietin-2-like [K05466]
angpt2a (134022055): angiopoietin-2a [K05466]
134040879: angiopoietin-2-like [K05466]
cdc25b (134026389): M-phase inducer phosphatase 2 [K05866; EC 3.1.3.48]
ppp3r1b (134008445): serine/threonine-protein phosphatase 2B regulatory subunit [K06268]
134022262: serine/threonine-protein phosphatase 2B regulatory subunit [K06268]
ikbkb (134012095): (RefSeq) inhibitor of nuclear factor kappa-B kinase subunit beta isoform X1 [K07209; EC 2.7.11.10]
ikbkg (134019449): (RefSeq) NF-kappa-B essential modulator isoform X1 [K07210]
kras (134020854): (RefSeq) GTPase KRas isoform X1 [K07827]
zgc:55558 (134038902): (RefSeq) GTPase KRas [K07827]
rras2 (134027998): Ras-related protein R-Ras2 [K07830]
rras (134035186): Ras-related protein R-Ras2 [K07830]
134007159: Ras-related protein M-Ras [K07831]
mrasa (134017327): Ras-related protein M-Ras [K07831]
134037420: Ras-related protein Rap-1B [K07836]
rac2 (134036711): Ras-related C3 botulinum toxin substrate 2 [K07860]
rac3b (134031927): Ras-related C3 botulinum toxin substrate 3 [K07861]
rac3a (134036720): Ras-related C3 botulinum toxin substrate 3 [K07861]
rapgef2b (134032898): Rap guanine nucleotide exchange factor 2 [K08018]
rasa2 (134029520): Ras GTPase-activating protein 2 [K08053]
tgfa (134026306): transforming growth factor, alpha [K08774]
araf (134014857): (RefSeq) serine\/threonine-protein kinase A-Raf [K08845; EC 2.7.11.1]
relb (134029648): (RefSeq) transcription factor RelB isoform X1 [K09253]
rasgrf2b (134011857): Ras-specific guanine nucleotide-releasing factor 2 [K12326]
134038762: Ras-specific guanine nucleotide-releasing factor 2 [K12326]
134009858: RAS guanyl-releasing protein 2 [K12361]
rasgrp2 (134013558): RAS guanyl-releasing protein 2 [K12361]
rasgrp3 (134022201): RAS guanyl-releasing protein 3 [K12362]
134014094: transforming growth factor beta-1 proprotein-like isoform X1 [K13375]
tgfb1a (134028818): (RefSeq) transforming growth factor, beta 1a isoform X1 [K13375]
tgfb2 (134024019): transforming growth factor beta-2 [K13376]
tgfb5 (134032890): transforming growth factor beta-2 [K13376]
134025251: transforming growth factor beta-3 [K13377]
tgfb3 (134026944): transforming growth factor beta-3 [K13377]
igf2b (134021657): insulin-like growth factor 2 [K13769]
134038680: insulin-like growth factor 2 [K13769]
134008055: cytosolic phospholipase A2 gamma-like [K16342; EC 3.1.1.4]
pla2g4ab (134013098): cytosolic phospholipase A2 [K16342; EC 3.1.1.4]
134022212: cytosolic phospholipase A2 zeta-like [K16342; EC 3.1.1.4]
rps6ka4 (134039588): (RefSeq) ribosomal protein S6 kinase alpha-4 [K16510; EC 2.7.11.1]
134024950: placenta growth factor [K16859]
pgfb (134026982): placenta growth factor [K16859]
nfatc3b (134020773): (RefSeq) nuclear factor of activated T-cells, cytoplasmic 3 [K17333]
nfatc3a (134027717): (RefSeq) nuclear factor of activated T-cells, cytoplasmic 3 [K17333]
map3k21 (134022499): (RefSeq) mitogen-activated protein kinase kinase kinase 21 isoform X1 [K17534; EC 2.7.11.25]
134008879: dual specificity protein phosphatase 3 [K17614; EC 3.1.3.16, 3.1.3.48]
dusp3a (134031527): dual specificity protein phosphatase 3 [K17614; EC 3.1.3.16, 3.1.3.48]
ptpn5 (134021665): tyrosine-protein phosphatase non-receptor type 5 [K18018; EC 3.1.3.48]
134018290: tyrosine-protein phosphatase non-receptor type 7 [K18019; EC 3.1.3.48]
fgf2 (134032064): fibroblast growth factor 2 [K18497]
134016600: protein kinase C beta type [K19662; EC 2.7.11.13]
dusp10 (134025349): dual specificity protein phosphatase 10 [K20216; EC 3.1.3.16, 3.1.3.48]
dusp1 (134032506): dual specificity protein phosphatase 1 [K21278; EC 3.1.3.16, 3.1.3.48]
dusp6 (134020948): dual specificity protein phosphatase 6 [K21946; EC 3.1.3.16, 3.1.3.48]
134021676: fibroblast growth factor 23 [K22428]
fgf23 (134037777): fibroblast growth factor 23 [K22428]
fgf21 (134031683): fibroblast growth factor 21 [K22429]
fgf19 (134028062): fibroblast growth factor 19 [K22603]
nrtn (134010937): neurturin [K25414]
134036569: neurturin [K25414]
134016457: persephin [K25416]

The pathway described above: MAPK signaling pathway - Osmerus eperlanus (European smelt)
KEGG pathway oep04010
Class: Environmental Information Processing > Signal transduction
